A KEGG organism pathway
Organism: Comamonas serinivorans (Prokaryotes > Bacteria > Betaproteobacteria > Comamonas)
Genes are placed on KEGG's reference pathway by orthology. The organism may not use every step.

Reaction sequence 1
1) L-Aspartate => 4-Phospho-L-aspartate. ATP + L-Aspartate <=> ADP + 4-Phospho-L-aspartate (R00480, EC 2.7.2.4). Catalysed by aspartate kinase: CCO03_13385.
2) 4-Phospho-L-aspartate => L-Aspartate 4-semialdehyde. L-Aspartate 4-semialdehyde + Orthophosphate + NADP+ <=> 4-Phospho-L-aspartate + NADPH + H+ (R02291, EC 1.2.1.11). Catalysed by aspartate-semialdehyde dehydrogenase: CCO03_14290.
3) L-Aspartate 4-semialdehyde => (2S,4S)-4-Hydroxy-2,3,4,5-tetrahydrodipicolinate. L-Aspartate 4-semialdehyde + Pyruvate <=> (2S,4S)-4-Hydroxy-2,3,4,5-tetrahydrodipicolinate + H2O (R10147, EC 4.3.3.7). Catalysed by 4-hydroxy-tetrahydrodipicolinate synthase: CCO03_10575.
4) (2S,4S)-4-Hydroxy-2,3,4,5-tetrahydrodipicolinate => 2,3,4,5-Tetrahydrodipicolinate. 2,3,4,5-Tetrahydrodipicolinate + NAD+ + H2O <=> (2S,4S)-4-Hydroxy-2,3,4,5-tetrahydrodipicolinate + NADH + H+ (R04198, EC 1.17.1.8). Catalysed by 4-hydroxy-tetrahydrodipicolinate reductase: CCO03_02040. Alternatively: 2,3,4,5-Tetrahydrodipicolinate + NADP+ + H2O <=> (2S,4S)-4-Hydroxy-2,3,4,5-tetrahydrodipicolinate + NADPH + H+ (R04199, EC 1.17.1.8). Catalysed by 4-hydroxy-tetrahydrodipicolinate reductase: CCO03_02040.
5) 2,3,4,5-Tetrahydrodipicolinate => N-Succinyl-2-L-amino-6-oxoheptanedioate. Succinyl-CoA + 2,3,4,5-Tetrahydrodipicolinate + H2O <=> CoA + N-Succinyl-2-L-amino-6-oxoheptanedioate (R04365, EC 2.3.1.117). Catalysed by 2,3,4,5-tetrahydropyridine-2,6-dicarboxylate N-succinyltransferase: CCO03_08350.
6) N-Succinyl-2-L-amino-6-oxoheptanedioate <=> N-Succinyl-LL-2,6-diaminoheptanedioate. N-Succinyl-LL-2,6-diaminoheptanedioate + 2-Oxoglutarate <=> N-Succinyl-2-L-amino-6-oxoheptanedioate + L-Glutamate (R04475, EC 2.6.1.17). Catalysed by acetylornithine/N-succinyldiaminopimelate aminotransferase: CCO03_03965, CCO03_04125; N-succinyldiaminopimelate aminotransferase: CCO03_08355.
7) N-Succinyl-LL-2,6-diaminoheptanedioate => LL-2,6-Diaminoheptanedioate. N-Succinyl-LL-2,6-diaminoheptanedioate + H2O <=> Succinate + LL-2,6-Diaminoheptanedioate (R02734, EC 3.5.1.18). Catalysed by succinyl-diaminopimelate desuccinylase: CCO03_08340.
8) LL-2,6-Diaminoheptanedioate <=> meso-2,6-Diaminoheptanedioate (R02735, EC 5.1.1.7). Catalysed by diaminopimelate epimerase: CCO03_17630.
9) meso-2,6-Diaminoheptanedioate => L-Lysine. meso-2,6-Diaminoheptanedioate <=> L-Lysine + CO2 (R00451, EC 4.1.1.20). Catalysed by diaminopimelate decarboxylase: CCO03_04840.

Further reactions
* 2-Oxoadipate <=> L-2-Aminoadipate. L-2-Aminoadipate + 2-Oxoglutarate <=> 2-Oxoadipate + L-Glutamate (R01939, EC 2.6.1.39). Catalysed by 2-aminoadipate transaminase: CCO03_03430, CCO03_14220.
* meso-2,6-Diaminoheptanedioate => UDP-N-acetylmuramoyl-L-alanyl-gamma-D-glutamyl-meso-2,6-diaminopimelate. ATP + UDP-N-acetylmuramoyl-L-alanyl-D-glutamate + meso-2,6-Diaminoheptanedioate <=> ADP + Orthophosphate + UDP-N-acetylmuramoyl-L-alanyl-gamma-D-glutamyl-meso-2,6-diaminopimelate (R02788, EC 6.3.2.13). Catalysed by UDP-N-acetylmuramoyl-L-alanyl-D-glutamate--2,6-diaminopimelate ligase: CCO03_17570.
* UDP-N-acetylmuramoyl-L-alanyl-gamma-D-glutamyl-meso-2,6-diaminopimelate => UDP-N-acetylmuramoyl-L-alanyl-D-glutamyl-6-carboxy-L-lysyl-D-alanyl-D-alanine. ATP + UDP-N-acetylmuramoyl-L-alanyl-gamma-D-glutamyl-meso-2,6-diaminopimelate + D-Alanyl-D-alanine <=> ADP + Orthophosphate + UDP-N-acetylmuramoyl-L-alanyl-D-glutamyl-6-carboxy-L-lysyl-D-alanyl-D-alanine (R04617, EC 6.3.2.10). Catalysed by UDP-N-acetylmuramoyl-tripeptide--D-alanyl-D-alanine ligase: CCO03_17565.
* L-Homoserine <=> L-Aspartate 4-semialdehyde. L-Homoserine + NAD+ <=> L-Aspartate 4-semialdehyde + NADH + H+ (R01773, EC 1.1.1.3). Catalysed by homoserine dehydrogenase: CCO03_09145.
* L-Homoserine <=> L-Aspartate 4-semialdehyde. L-Homoserine + NADP+ <=> L-Aspartate 4-semialdehyde + NADPH + H+ (R01775, EC 1.1.1.3). Catalysed by homoserine dehydrogenase: CCO03_09145.

Compounds on the reference map, across all species
Acetyl-CoA; 2-Oxoglutarate; L-Lysine; L-Aspartate; L-Homoserine; 2-Oxoadipate; L-Aspartate 4-semialdehyde; N6-(L-1,3-Dicarboxypropyl)-L-lysine; LL-2,6-Diaminoheptanedioate; meso-2,6-Diaminoheptanedioate; L-2-Aminoadipate; (R)-2-Hydroxybutane-1,2,4-tricarboxylate; 4-Phospho-L-aspartate; L-2-Amino-6-oxoheptanedioate; 2,3,4,5-Tetrahydrodipicolinate; (Z)-But-1-ene-1,2,4-tricarboxylate; L-2-Aminoadipate 6-semialdehyde; N6-Acetyl-LL-2,6-diaminoheptanedioate; N-Succinyl-LL-2,6-diaminoheptanedioate; N-Succinyl-2-L-amino-6-oxoheptanedioate; UDP-N-acetylmuramoyl-L-alanyl-gamma-D-glutamyl-meso-2,6-diaminopimelate; UDP-N-acetylmuramoyl-L-alanyl-D-glutamyl-6-carboxy-L-lysyl-D-alanyl-D-alanine; alpha-Aminoadipoyl-S-acyl enzyme; N-Acetyl-L-2-amino-6-oxopimelate; L-2-Aminoadipate adenylate; Homoisocitrate; L-Pyrrolysine; LysW-gamma-L-alpha-aminoadipate; LysW-gamma-L-alpha-aminoadipyl 6-phosphate; LysW-gamma-L-alpha-aminoadipate 6-semialdehyde; LysW-gamma-L-lysine; (2S,4S)-4-Hydroxy-2,3,4,5-tetrahydrodipicolinate; (2R,3R)-3-Methylornithine; (2R,3R)-3-Methylornithinyl-N6-lysine; (2R,3R)-3-Methylglutamyl-5-semialdehyde-N6-lysine

This pathway is Lysine biosynthesis - Comamonas serinivorans.
KEGG pathway cser00300
Class: Metabolism > Amino acid metabolism

Modules complete in this genome
* Lysine biosynthesis, succinyl-DAP pathway, aspartate => lysine (M00016)

Related pathways
* Glycolysis / Gluconeogenesis; Citrate cycle (TCA cycle); Alanine, aspartate and glutamate metabolism; Glycine, serine and threonine metabolism; Lysine degradation; Peptidoglycan biosynthesis; Pyruvate metabolism
